alpha-Linolenic acid metabolism - Streptomyces marincola
KEGG pathway smao00592
Organism: Streptomyces marincola (Prokaryotes > Bacteria > Actinomycetota > Streptomyces)
Projected from a reference pathway through KEGG orthologs, so not all of it need apply to this organism.
Class: Metabolism > Lipid metabolism

## Reactions
* 3-Oxo-OPC8-CoA => OPC6-CoA. OPC6-CoA + Acetyl-CoA <=> CoA + 3-Oxo-OPC8-CoA (R07891, EC 2.3.1.16). Catalysed by acetyl-CoA acyltransferase: CAG99_03595.
* 3-Oxo-OPC6-CoA => OPC4-CoA. OPC4-CoA + Acetyl-CoA <=> CoA + 3-Oxo-OPC6-CoA (R07895, EC 2.3.1.16). Catalysed by acetyl-CoA acyltransferase: CAG99_03595.
* 3-Oxo-OPC4-CoA => (+)-7-Isojasmonic acid CoA. (+)-7-Isojasmonic acid CoA + Acetyl-CoA <=> CoA + 3-Oxo-OPC4-CoA (R07899, EC 2.3.1.16). Catalysed by acetyl-CoA acyltransferase: CAG99_03595.
